# Lysosome - Chlamydotis macqueenii (Macqueen's bustard)
KEGG pathway cmac04142
Organism: Chlamydotis macqueenii (Macqueen's bustard) (Eukaryotes > Animals > Birds > other Neoaves)
Projected from a reference pathway through KEGG orthologs, so not all of it need apply to this organism.
Class: Cellular Processes > Transport and catabolism

Lysosomes are membrane-delimited organelles in animal cells serving as the cell's main digestive compartment to which all sorts of macromolecules are delivered for degradation. They contain more than 40 hydrolases in an acidic environment (pH of about 5). After synthesis in the ER, lysosomal enzymes are decorated with mannose-6-phosphate residues, which are recognized by mannose-6-phosphate receptors in the trans-Golgi network. They are packaged into clathrin-coated vesicles and are transported to late endosomes. Substances for digestion are acquired by the lysosomes via a series of processes including endocytosis, phagocytosis, and autophagy.

Genes:
- ATP6V0A4 (104473406): V-type proton ATPase 116 kDa subunit a isoform 4 [K02154]
- ATP6V0A2 (104475645): V-type proton ATPase 116 kDa subunit a isoform 2 [K02154]
- ATP6V0A1 (104477418): V-type proton ATPase 116 kDa subunit a isoform 1 [K02154]
- ATP6V0D1 (104478533): V-type proton ATPase subunit d 1 [K02146]
- ATP6V0D2 (104479790): V-type proton ATPase subunit d 2 [K02146]
- ATP6V1H (104484969): V-type proton ATPase subunit H [K02144]
- ATP6AP1 (104485137): V-type proton ATPase subunit S1 [K03662]
- ATP6V0C (104475275): V-type proton ATPase 16 kDa proteolipid subunit [K02155]
- ATP6V0B (104474839): V-type proton ATPase 21 kDa proteolipid subunit [K03661]
- DMXL1 (104476211): dmX-like protein 1 [K24155]
- DMXL2 (104476649): dmX-like protein 2 [K24155]
- WDR7 (104481869): WD repeat-containing protein 7 [K24738]
- NCOA7 (104476876): nuclear receptor coactivator 7 [K25442]
- 104475260: nuclear receptor coactivator 7-like [K25442]
- CTSB (104480635): cathepsin B isoform X1 [K01363; EC 3.4.22.1]
- CTSC (104481621): dipeptidyl peptidase 1 [K01275; EC 3.4.14.1]
- CTSD (104482190): cathepsin D [K01379; EC 3.4.23.5]
- 104476355: cathepsin E-A-like [K01382; EC 3.4.23.34]
- CTSE (104482776): cathepsin E [K01382; EC 3.4.23.34]
- 104473489: duodenase-1-like [K01319; EC 3.4.21.20]
- CTSH (104479155): pro-cathepsin H [K01366; EC 3.4.22.16]
- CTSK (104479610): cathepsin K [K01371; EC 3.4.22.38]
- CTSL (104481365): cathepsin L1 [K01365; EC 3.4.22.15]
- CTSO (104484921): cathepsin O [K01374; EC 3.4.22.42]
- 104476793: cathepsin S-like [K01368; EC 3.4.22.27]
- 104476794: LOW QUALITY PROTEIN: cathepsin S-like [K01368; EC 3.4.22.27]
- CTSZ (104481431): cathepsin Z [K08568; EC 3.4.18.1]
- LGMN (104486838): legumain [K01369; EC 3.4.22.34]
- GLB1 (104484646): beta-galactosidase [K12309; EC 3.2.1.23]
- 104475925: lysosomal alpha-glucosidase-like [K12316; EC 3.2.1.20]
- GBA1 (104486749): glucosylceramidase [K01201; EC 3.2.1.45]
- IDUA (104474032): alpha-L-iduronidase [K01217; EC 3.2.1.76]
- NAGA (104483227): alpha-N-acetylgalactosaminidase [K01204; EC 3.2.1.49]
- GALC (104487213): galactocerebrosidase [K01202; EC 3.2.1.46]
- FUCA1 (104484878): tissue alpha-L-fucosidase [K01206; EC 3.2.1.51]
- FUCA2 (104474350): plasma alpha-L-fucosidase [K01206; EC 3.2.1.51]
- HEXB (104478284): LOW QUALITY PROTEIN: beta-hexosaminidase subunit beta [K12373; EC 3.2.1.52]
- HEXA (104474861): beta-hexosaminidase subunit alpha-like [K12373; EC 3.2.1.52]
- 104474310: hyaluronidase-1-like [K01197; EC 3.2.1.35]
- SPAM1 (104480584): hyaluronidase PH-20 [K01197; EC 3.2.1.35]
- HYAL1 (104477026): hyaluronidase-1-like [K01197; EC 3.2.1.35]
- ARSA (104473014): arylsulfatase A [K01134; EC 3.1.6.8]
- GALNS (104472925): N-acetylgalactosamine-6-sulfatase [K01132; EC 3.1.6.4]
- GNS (104481187): N-acetylglucosamine-6-sulfatase [K01137; EC 3.1.6.14]
- IDS (104475812): iduronate 2-sulfatase [K01136; EC 3.1.6.13]
- 104473828: putative lysosomal acid lipase/cholesteryl ester hydrolase [K01052; EC 3.1.1.13]
- 104480375: lysosomal acid lipase/cholesteryl ester hydrolase-like [K01052; EC 3.1.1.13]
- PLA2G15 (104478300): group XV phospholipase A2 [K06129; EC 3.1.1.5]
- DNASE2B (104487560): deoxyribonuclease-2-beta [K01158; EC 3.1.22.1]
- ACP2 (104480690): lysosomal acid phosphatase [K14410; EC 3.1.3.2]
- ASAH1 (104473886): acid ceramidase [K12348; EC 3.5.1.23]
- AGA (104473126): N(4)-(beta-N-acetylglucosaminyl)-L-asparaginase [K01444; EC 3.5.1.26]
- PSAP (104480104): prosaposin [K12382]
- GM2A (104474858): ganglioside GM2 activator [K12383]
- PPT1 (104482138): palmitoyl-protein thioesterase 1 [K01074; EC 3.1.2.22]
- LAMP2 (104476200): lysosome-associated membrane glycoprotein 2 [K06528]
- LAMP1 (104476263): lysosome-associated membrane glycoprotein 1 [K06528]
- LAMP3 (104478517): lysosome-associated membrane glycoprotein 3-like [K06562]
- SCARB2 (104482098): lysosome membrane protein 2 [K12384]
- NPC1 (104485460): Niemann-Pick C1 protein [K12385]
- NPC2 (104482767): epididymal secretory protein E1 [K13443]
- CTNS (104480098): cystinosin isoform X1 [K12386]
- SLC17A5 (104485371): sialin [K12301]
- LAPTM4A (104476316): lysosomal-associated transmembrane protein 4A [K12387]
- LAPTM5 (104486575): lysosomal-associated transmembrane protein 5 [K12387]
- LAPTM4B (104487453): lysosomal-associated transmembrane protein 4B [K12387]
- ABCA2 (104479188): LOW QUALITY PROTEIN: ATP-binding cassette sub-family A member 2 [K05642]
- ABCB9 (104478393): ATP-binding cassette sub-family B member 9 [K05656]
- ENTPD4 (104479976): LOW QUALITY PROTEIN: ectonucleoside triphosphate diphosphohydrolase 4 [K12305; EC 3.6.1.6]
- CLN5 (104473768): ceroid-lipofuscinosis neuronal protein 5 [K12390]
- MFSD8 (104487593): major facilitator superfamily domain-containing protein 8 [K12307]
- HGSNAT (104486202): heparan-alpha-glucosaminide N-acetyltransferase [K10532; EC 2.3.1.78]
- SUMF1 (104483524): sulfatase-modifying factor 1 [K13444; EC 1.8.3.7]
- GNPTAB (104477757): N-acetylglucosamine-1-phosphotransferase subunits alpha/beta [K08239; EC 2.7.8.17]
- GNPTG (104474049): N-acetylglucosamine-1-phosphotransferase subunit gamma [K10087]
- NAGPA (104478190): N-acetylglucosamine-1-phosphodiester alpha-N-acetylglucosaminidase [K01125; EC 3.1.4.45]
- IGF2R (104481507): cation-independent mannose-6-phosphate receptor [K06564]
- M6PR (104476489): cation-dependent mannose-6-phosphate receptor [K10089]
- CLTA (104478198): clathrin light chain A [K04644]
- CLTB (104476451): clathrin light chain B [K04645]
- CLTC (104484417): clathrin heavy chain 1 isoform X1 [K04646]
- CLTCL1 (104481576): clathrin heavy chain 1-like isoform X1 [K04646]
- AP1G1 (104486918): AP-1 complex subunit gamma-1 isoform X1 [K12391]
- AP1B1 (104482284): AP-1 complex subunit beta-1 [K12392]
- AP1M1 (104475917): AP-1 complex subunit mu-1 [K12393]
- AP1S2 (104476389): AP-1 complex subunit sigma-2 isoform X1 [K12394]
- AP1S3 (104485807): LOW QUALITY PROTEIN: AP-1 complex subunit sigma-3 [K12395]
- AP3D1 (104484652): AP-3 complex subunit delta-1 [K12396]
- AP3B1 (104485858): AP-3 complex subunit beta-1-like [K12397]
- AP3B2 (104486122): AP-3 complex subunit beta-2 [K12397]
- AP3M1 (104478331): LOW QUALITY PROTEIN: AP-3 complex subunit mu-1-like [K12398]
- AP3M2 (104486950): AP-3 complex subunit mu-2 [K12398]
- AP3S1 (104485132): uncharacterized protein LOC104485132 [K12399]
- AP4E1 (104485125): LOW QUALITY PROTEIN: AP-4 complex subunit epsilon-1 [K12400]
- AP4B1 (104475119): AP-4 complex subunit beta-1 [K12401]
- AP4S1 (104485292): AP-4 complex subunit sigma-1 [K12403]
- GGA1 (104486780): ADP-ribosylation factor-binding protein GGA1 isoform X1 [K12404]
- GGA2 (104477291): ADP-ribosylation factor-binding protein GGA2 [K12404]
- LITAF (104474674): lipopolysaccharide-induced tumor necrosis factor-alpha factor homolog [K19363]
